Organism: Calamus simplicifolius
Source: MapMan bin assignment (PLAZA 5.0)

Subgroup 1 (2):
CALSI_Maker00012736, CALSI_Maker00019572

Subgroup 2 (3):
CALSI_Maker00029015, CALSI_Maker00039411, CALSI_Maker00046776

Subgroup 3 (3):
CALSI_Maker00035967, CALSI_Maker00043119, CALSI_Maker00048178

MapMan bin: Cytoskeleton organisation > microfilament network > actin-membrane compartment interaction > NET-type actin-membrane nexus protein families
Identifier: 20.2.5.1
Parent bin: Cytoskeleton organisation > microfilament network > actin-membrane compartment interaction
Child terms with annotated genes: Cytoskeleton organisation > microfilament network > actin-membrane compartment interaction > NET-type actin-membrane nexus protein families > actin-binding protein (NET1) (2); Cytoskeleton organisation > microfilament network > actin-membrane compartment interaction > NET-type actin-membrane nexus protein families > actin-binding protein (NET2) (3); Cytoskeleton organisation > microfilament network > actin-membrane compartment interaction > NET-type actin-membrane nexus protein families > actin-binding protein (NET3) (3)
